L-isoleucine biosynthesis in Micromonospora narathiwatensis

Class: Amino-acid biosynthesis. Proteins placed by automatic annotation (unreviewed entries).

Sub-pathway: 2-oxobutanoate from pyruvate
Step 1 of 3: (R)-citramalate synthase (EC 2.3.3.21). Genes: GA0070621_0110 (A0A1A8Z0X0)
  pyruvate + acetyl-CoA + H2O = (3R)-citramalate + CoA + H(+) [RHEA:19045]

Sub-pathway: L-isoleucine from 2-oxobutanoate
Step 1 of 4: acetolactate synthase (EC 2.2.1.6). Genes: GA0070621_0098 (A0A1A8Z052), GA0070621_0099 (A0A1A8Z057)
  2 pyruvate + H(+) = (2S)-2-acetolactate + CO2 [RHEA:25249]
Step 2 of 4: ketol-acid reductoisomerase (NADP(+)) (EC 1.1.1.86); ketol-acid reductoisomerase [NAD(P)(+)] (EC 1.1.1.383). Genes: ilvC (GA0070621_0100, A0A1A8Z0I4)
  (2R)-2,3-dihydroxy-3-methylbutanoate + NADP(+) = (2S)-2-acetolactate + NADPH + H(+) [RHEA:22068]
  (2R,3R)-2,3-dihydroxy-3-methylpentanoate + NADP(+) = (S)-2-ethyl-2-hydroxy-3-oxobutanoate + NADPH + H(+) [RHEA:13493]
Step 3 of 4: dihydroxy-acid dehydratase (EC 4.2.1.9). Genes: ilvD (GA0070621_0096, A0A1A8Z0L5)
  (2R,3R)-2,3-dihydroxy-3-methylpentanoate = (S)-3-methyl-2-oxopentanoate + H2O [RHEA:27694]
  (2R)-2,3-dihydroxy-3-methylbutanoate = 3-methyl-2-oxobutanoate + H2O [RHEA:24809]
Step 4 of 4: branched-chain-amino-acid transaminase (EC 2.6.1.42). Genes: GA0070621_0105 (A0A1A8Z0J8)
  L-isoleucine + 2-oxoglutarate = (S)-3-methyl-2-oxopentanoate + L-glutamate [RHEA:24801]
  L-valine + 2-oxoglutarate = 3-methyl-2-oxobutanoate + L-glutamate [RHEA:24813]
  L-leucine + 2-oxoglutarate = 4-methyl-2-oxopentanoate + L-glutamate [RHEA:18321]
